A KEGG organism pathway
Organism: Alistipes communis (Prokaryotes > Bacteria > Bacteroidota > Alistipes)
Genes are placed on KEGG's reference pathway by orthology. The organism may not use every step.

## Reaction sequence 1
Step 1: Pantothenate => D-4'-Phosphopantothenate. ATP + Pantothenate <=> ADP + D-4'-Phosphopantothenate (R03018, EC 2.7.1.33). Catalysed by type III pantothenate kinase: coaX (A5CBH24_05630).
Step 2: D-4'-Phosphopantothenate => (R)-4'-Phosphopantothenoyl-L-cysteine. CTP + D-4'-Phosphopantothenate + L-Cysteine <=> CMP + Diphosphate + (R)-4'-Phosphopantothenoyl-L-cysteine (R04231, EC 6.3.2.5). Catalysed by phosphopantothenoylcysteine decarboxylase / phosphopantothenate---cysteine ligase: A5CBH24_16410.
Step 3: (R)-4'-Phosphopantothenoyl-L-cysteine => Pantetheine 4'-phosphate. (R)-4'-Phosphopantothenoyl-L-cysteine <=> Pantetheine 4'-phosphate + CO2 (R03269, EC 4.1.1.36). Catalysed by phosphopantothenoylcysteine decarboxylase / phosphopantothenate---cysteine ligase: A5CBH24_16410.
Step 4: Pantetheine 4'-phosphate <=> Dephospho-CoA. ATP + Pantetheine 4'-phosphate <=> Diphosphate + Dephospho-CoA (R03035, EC 2.7.7.3). Catalysed by pantetheine-phosphate adenylyltransferase: coaD (A5CBH24_17030).
Step 5: Dephospho-CoA => CoA. ATP + Dephospho-CoA <=> ADP + CoA (R00130, EC 2.7.1.24). Catalysed by dephospho-CoA kinase: coaE (A5CBH24_19140).

## Reaction sequence 2 (genes listed for only part of it)
Step 1: L-Valine <=> 3-Methyl-2-oxobutanoic acid. L-Valine + 2-Oxoglutarate <=> 3-Methyl-2-oxobutanoic acid + L-Glutamate (R01214, EC 2.6.1.42). Catalysed by branched-chain amino acid aminotransferase: A5CBH24_11140.
Step 2: 3-Methyl-2-oxobutanoic acid => 2-Dehydropantoate. 5,10-Methylenetetrahydrofolate + 3-Methyl-2-oxobutanoic acid + H2O <=> Tetrahydrofolate + 2-Dehydropantoate (R01226, EC 2.1.2.11). Catalysed by 3-methyl-2-oxobutanoate hydroxymethyltransferase: panB (A5CBH24_20110).
Step 3: 2-Dehydropantoate <=> (R)-Pantoate. Reaction R02472. No gene is listed for this step.
Step 4: New starting compound: L-Aspartate => beta-Alanine. L-Aspartate <=> beta-Alanine + CO2 (R00489, EC 4.1.1.11). Catalysed by aspartate 1-decarboxylase: panD (A5CBH24_00260).
Step 5: (R)-Pantoate + beta-Alanine => Pantothenate. ATP + (R)-Pantoate + beta-Alanine <=> AMP + Diphosphate + Pantothenate (R02473, EC 6.3.2.1). Catalysed by pantoate--beta-alanine ligase: panC (A5CBH24_00270).

## Further reactions
* 3-Aminopropanal => beta-Alanine. 3-Aminopropanal + NAD+ + H2O <=> beta-Alanine + NADH + H+ (R00904, EC 1.2.1.3). Catalysed by aldehyde dehydrogenase (NAD+): A5CBH24_24920.
* CoA + Apo-[acyl-carrier protein] => Acyl-carrier protein + Adenosine 3',5'-bisphosphate. CoA + Apo-[acyl-carrier protein] <=> Adenosine 3',5'-bisphosphate + Acyl-carrier protein (R01625, EC 2.7.8.-). Catalysed by 4'-phosphopantetheinyl transferase: A5CBH24_11520.
* Pyruvate => (S)-2-Acetolactate. (S)-2-Acetolactate + CO2 <=> 2 Pyruvate (R00226, EC 2.2.1.6). Catalysed by acetolactate synthase I/II/III large subunit: ilvB (A5CBH24_18160); acetolactate synthase I/III small subunit: ilvH (A5CBH24_18150).
* (S)-2-Acetolactate => (R)-2,3-Dihydroxy-3-methylbutanoate. (R)-2,3-Dihydroxy-3-methylbutanoate + NADP+ <=> (S)-2-Acetolactate + NADPH + H+ (R04439, EC 1.1.1.86). Catalysed by ketol-acid reductoisomerase: A5CBH24_18140.
* (R)-2,3-Dihydroxy-3-methylbutanoate => 3-Methyl-2-oxobutanoic acid. (R)-2,3-Dihydroxy-3-methylbutanoate <=> 3-Methyl-2-oxobutanoic acid + H2O (R04441, EC 4.2.1.9). Catalysed by dihydroxy-acid dehydratase: ilvD (A5CBH24_18170).
* Pantetheine => Pantetheine 4'-phosphate. ATP + Pantetheine <=> ADP + Pantetheine 4'-phosphate (R02971, EC 2.7.1.33). Catalysed by type III pantothenate kinase: coaX.
* N-((R)-Pantothenoyl)-L-cysteine => (R)-4'-Phosphopantothenoyl-L-cysteine. ATP + N-((R)-Pantothenoyl)-L-cysteine <=> ADP + (R)-4'-Phosphopantothenoyl-L-cysteine (R04391, EC 2.7.1.33). Catalysed by type III pantothenate kinase: coaX.

This pathway is Pantothenate and CoA biosynthesis - Alistipes communis.
KEGG pathway acou00770
Class: Metabolism > Metabolism of cofactors and vitamins

## Modules complete in this genome
* Valine/isoleucine biosynthesis, pyruvate => valine / 2-oxobutanoate => isoleucine (M00019)
* Coenzyme A biosynthesis, pantothenate => CoA (M00120)
